One subsystem of AGORA2 Comamonas testosteroni CNB 2, a genome-scale metabolic model of Comamonas testosteroni CNB 2, version 2.01: 24 reactions and 36 genes.

1. alcohol dehydrogenase (ethanol), EC 1.1.1.1, 1.1.1.71
   Ethanol + Nicotinamide adenine dinucleotide <=> Acetaldehyde + proton + Nicotinamide adenine dinucleotide - reduced  (cytosol)
   Genes: (g.2973.peg.2324 or g.2973.peg.4604 or g.2973.peg.2658 or g.2973.peg.895 or g.2973.peg.2121 or g.2973.peg.3940) or (g.2973.peg.2324 or g.2973.peg.4604 or g.2973.peg.2658 or g.2973.peg.895 or g.2973.peg.3940 or g.2973.peg.2121)

2. Aldehyde Dehydrogenase (Acetaldehyde, NAD), EC 1.2.1.3, 1.2.1.5
   Acetaldehyde + Water + Nicotinamide adenine dinucleotide => Acetate + 2 proton + Nicotinamide adenine dinucleotide - reduced  (cytosol)
   Genes: g.2973.peg.2726 or g.2973.peg.4855

3. Acetyl Coenzyme A Synthetase, EC 6.2.1.1
   Acetate + ATP + Coenzyme A => Acetyl-CoA + AMP + Diphosphate  (cytosol)
   Genes: 688245.4.peg.4165

4. pyruvate dehydrogenase (dihydrolipoamide) reversible, EC 2.3.1.12
   S-Acetyldihydrolipoamide + Coenzyme A <=> Acetyl-CoA + dihydrolipoamide  (cytosol)
   Genes: g.2973.peg.1747

5. pyruvate dehydrogenase (dihydrolipoamide dehydrogenase), EC 1.8.1.4
   dihydrolipoamide + Nicotinamide adenine dinucleotide => proton + lipoamide + Nicotinamide adenine dinucleotide - reduced  (cytosol)
   Genes: g.2973.peg.1661 or (g.2973.peg.4967 or g.2973.peg.1749)

6. aldehyde dehydrogenase D glyceraldehyde NAD
   D-Glyceraldehyde + Water + Nicotinamide adenine dinucleotide => D-glycerate + 2 proton + Nicotinamide adenine dinucleotide - reduced  (cytosol)
   Genes: g.2973.peg.2726 or g.2973.peg.4855

7. Enolase, EC 4.2.1.11
   D-Glycerate 2-phosphate <=> Water + Phosphoenolpyruvate  (cytosol)
   Genes: 688245.4.1270_3.peg

8. Pyruvate Kinase, EC 2.7.1.40
   ADP + proton + Phosphoenolpyruvate => ATP + Pyruvate  (cytosol)
   Genes: 688245.4.4869_36.peg

9. L-Lactate Dehydrogenase, EC 1.1.1.27
   L-lactate + Nicotinamide adenine dinucleotide <=> proton + Nicotinamide adenine dinucleotide - reduced + Pyruvate  (cytosol)
   Genes: (g.2973.peg.860 or g.2973.peg.2566 or g.2973.peg.3529 or g.2973.peg.211 or g.2973.peg.2827) or (g.2973.peg.2827 or g.2973.peg.3529 or g.2973.peg.211 or g.2973.peg.2566 or g.2973.peg.860)

10. phosphoenolpyruvate synthase, EC 2.7.9.2
   ATP + Water + Pyruvate => AMP + 2 proton + Phosphoenolpyruvate + hydrogenphosphate  (cytosol)
   Genes: g.2973.peg.4064 or g.2973.peg.648

11. aldose 1-epimerase (glucose), reversible, EC 5.1.3.3
   beta D-glucose <=> D-glucose  (cytosol)
   Genes: g.2973.peg.4335

12. Phosphoenolpyruvate Carboxykinase (GTP), EC 4.1.1.32
   GTP + Oxaloacetate => Carbon dioxide + GDP + Phosphoenolpyruvate  (cytosol)
   Genes: 688245.4.171_21.peg

13. Phosphofructokinase, EC 2.7.1.11
   ATP + D-Tagatose 6-phosphate => ADP + proton + D-Tagatose 1,6-biphosphate  (cytosol)
   Genes: g.2973.peg.190

14. Phosphoglycerate Mutase, EC 5.4.2.1, 5.4.2.11, 5.4.2.12
   D-Glycerate 2-phosphate <=> 3-Phospho-D-glycerate  (cytosol)
   Genes: 688245.4.4109_33.peg

15. Phosphoglycerate Kinase, EC 2.7.2.3
   3-Phospho-D-glycerate + ATP <=> 3-Phospho-D-glyceroyl phosphate + ADP  (cytosol)
   Genes: 688245.4.4976_30.peg

16. Diphosphoglyceromutase, EC 5.4.2.4
   3-Phospho-D-glyceroyl phosphate <=> 2,3-bisphosphonato-D-glycerate(5-) + proton  (cytosol)
   Genes: g.2973.peg.1359

17. Phosphoglucomutase, EC 5.4.2.2, 5.4.2.5, 5.4.2.8
   D-Glucose 1-phosphate <=> D-Glucose 6-phosphate  (cytosol)

18. alpha-D-Glucose 6-phosphate ketol-isomerase, EC 5.3.1.9
   D-Glucose 6-phosphate <=> beta-D-glucose 6-phosphate  (cytosol)
   Genes: g.2973.peg.4902 or g.2973.peg.2500

19. beta-D-Glucose 6-phosphate ketol-isomerase, EC 5.3.1.9
   beta-D-glucose 6-phosphate <=> D-Fructose 6-phosphate  (cytosol)
   Genes: g.2973.peg.4902 or g.2973.peg.2500

20. Phosphofructokinase, EC 2.7.1.11
   ATP + D-Fructose 6-phosphate => ADP + D-Fructose 1,6-bisphosphate + proton  (cytosol)
   Genes: 688245.4.1126_22.peg

21. Fructose-Bisphosphate Aldolase, EC 4.1.2.13
   D-Fructose 1,6-bisphosphate <=> Dihydroxyacetone phosphate + Glyceraldehyde 3-phosphate  (cytosol)
   Genes: 688245.4.4863_5.peg

22. Triose-Phosphate Isomerase, EC 5.3.1.1
   Dihydroxyacetone phosphate <=> Glyceraldehyde 3-phosphate  (cytosol)
   Genes: 688245.4.1200_45.peg

23. Fructose-Bisphosphatase, EC 3.1.3.11
   D-Fructose 1,6-bisphosphate + Water => D-Fructose 6-phosphate + hydrogenphosphate  (cytosol)
   Genes: 688245.4.3181_8.peg

24. Glucose-6-Phosphate Isomerase, EC 5.3.1.9
   D-Glucose 6-phosphate <=> D-Fructose 6-phosphate  (cytosol)
   Genes: 688245.4.2933_27.peg or 688245.4.805_27.peg

Subsystem: Glycolysis/gluconeogenesis